Predicted complex PMCH-RARRES2
Organism: Homo sapiens
Complex Portal accession: CPX-20475

Components:
PMCH (Pro-MCH, UniProt P20382)
RARRES2 (Retinoic acid receptor responder protein 2, UniProt Q99969)

hu.MAP: huMAP3_01938.1
Evidence: machine learning method evidence used in automatic assertion (ECO:0008004)